XMP biosynthesis via salvage pathway in Wohlfahrtiimonas chitiniclastica SH04

Class: Purine metabolism. Proteins placed by automatic annotation (unreviewed entries).

Sub-pathway: XMP from xanthine
Step 1 of 1: xanthine phosphoribosyltransferase (EC 2.4.2.22); hypoxanthine phosphoribosyltransferase (EC 2.4.2.8). Genes: gpt (F387_00658, L8XYN7)
  XMP + diphosphate = xanthine + 5-phospho-alpha-D-ribose 1-diphosphate [RHEA:10800]
  IMP + diphosphate = hypoxanthine + 5-phospho-alpha-D-ribose 1-diphosphate [RHEA:17973]
  GMP + diphosphate = guanine + 5-phospho-alpha-D-ribose 1-diphosphate [RHEA:25424]
